L-alanine degradation via dehydrogenase pathway in Aneurinibacillus migulanus

Class: Amino-acid degradation. Proteins placed by automatic annotation (unreviewed entries).

Sub-pathway: NH(3) and pyruvate from L-alanine
Step 1 of 1: alanine dehydrogenase (EC 1.4.1.1). Genes: AF333_03915 (A0A0D1VYI3), AF333_25075 (A0A0D1XYH1)
  L-alanine + NAD(+) + H2O = pyruvate + NH4(+) + NADH + H(+) [RHEA:18405]
